L-proline degradation into L-glutamate in Arboricoccus pini

Class: Amino-acid degradation. Proteins placed by automatic annotation (unreviewed entries).

Sub-pathway: L-glutamate from L-proline
Step 2 of 2: L-glutamate gamma-semialdehyde dehydrogenase (EC 1.2.1.88); proline dehydrogenase (EC 1.5.5.2). Genes: SAMN07250955_10762 (A0A212RCL4)
  L-glutamate 5-semialdehyde + NAD(+) + H2O = L-glutamate + NADH + 2 H(+) [RHEA:30235]
  L-proline + a quinone = (S)-1-pyrroline-5-carboxylate + a quinol + H(+) [RHEA:23784]
